Pathway: Efferocytosis - Hydrogenobaculum sp. Y04AAS1
KEGG pathway hya04148
Organism: Hydrogenobaculum sp. Y04AAS1 (Prokaryotes > Bacteria > Aquificota > Hydrogenobaculum)
Genes are placed on KEGG's reference pathway by orthology. The organism may not use every step.
Class: Cellular Processes > Transport and catabolism

Genes:
* HY04AAS1_1510: Ornithine decarboxylase [K01581; EC 4.1.1.17]
* HY04AAS1_0466: Rieske (2Fe-2S) domain protein [K00411; EC 7.1.1.8]
* HY04AAS1_1533: ubiquinol-cytochrome c reductase, iron-sulfur subunit [K00411; EC 7.1.1.8]
